Organism: Acinetobacter amyesii. Proteins placed by automatic annotation (unreviewed entries).

Member: glycine hydroxymethyltransferase (EC 2.1.2.1). Genes: glyA (B1202_03190, A0A1T1H7A4)
  (6R)-5,10-methylene-5,6,7,8-tetrahydrofolate + glycine + H2O = (6S)-5,6,7,8-tetrahydrofolate + L-serine [RHEA:15481]
Member: methylenetetrahydrofolate reductase (NADH) (EC 1.5.1.54); methylenetetrahydrofolate reductase [NAD(P)H] (EC 1.5.1.20). Genes: B1202_14365 (A0A1T1GRQ3), B1202_09855 (A0A1T1GYY9)
  (6S)-5-methyl-5,6,7,8-tetrahydrofolate + NAD(+) = (6R)-5,10-methylene-5,6,7,8-tetrahydrofolate + NADH + H(+) [RHEA:19821]
Member: methylenetetrahydrofolate dehydrogenase (NADP(+)) (EC 1.5.1.5); methenyltetrahydrofolate cyclohydrolase (EC 3.5.4.9). Genes: folD (B1202_07140, A0A1T1H0N2)
  (6R)-5,10-methylene-5,6,7,8-tetrahydrofolate + NADP(+) = (6R)-5,10-methenyltetrahydrofolate + NADPH [RHEA:22812]
  (6R)-5,10-methenyltetrahydrofolate + H2O = (6R)-10-formyltetrahydrofolate + H(+) [RHEA:23700]

Pathway: tetrahydrofolate interconversion (one-carbon metabolism) in Acinetobacter amyesii.
